# Vitamin B6 metabolism - Thermanaerovibrio acidaminovorans
KEGG pathway tai00750
Organism: Thermanaerovibrio acidaminovorans (Prokaryotes > Bacteria > Synergistota > Thermanaerovibrio)
The steps and any description are KEGG's general ones. This genome's genes are matched to them by orthology.
Class: Metabolism > Metabolism of cofactors and vitamins

## Reactions
  D-Ribose 5-phosphate + D-Glyceraldehyde 3-phosphate + L-Glutamine => Pyridoxal phosphate. D-Ribose 5-phosphate + D-Glyceraldehyde 3-phosphate + L-Glutamine <=> Pyridoxal phosphate + L-Glutamate + 3 H2O + Orthophosphate (R10089, EC 4.3.3.6). Catalysed by pyridoxal 5'-phosphate synthase pdxS subunit: Taci_0566; pyridoxal 5'-phosphate synthase pdxT subunit: Taci_0565.
  O-Phospho-4-hydroxy-L-threonine => 4-Hydroxy-L-threonine. O-Phospho-4-hydroxy-L-threonine + H2O <=> 4-Hydroxy-L-threonine + Orthophosphate (R05086, EC 4.2.3.1). Catalysed by threonine synthase: Taci_1241.

## Modules complete in this genome
  Pyridoxal phosphate biosynthesis, R5P + glyceraldehyde-3P + glutamine => pyridoxal-P (M00916)
